One subsystem of EMBL GEMs Mycobacterium mucogenicum CSUR P2099, a genome-scale metabolic model of Mycobacterium mucogenicum CSUR P2099: 7 reactions and 4 genes.
The model file names no subsystems; reactions are grouped by the subsystem or pathway that their identifiers have in BiGG, VMH, KEGG or MetaCyc, so a group may be only a fragment of its pathway.

1. Acyl Carrier Protein Synthase, EC 3.6.1.-
   CoA + H2O => 2 H+ + Pantetheine 4'-phosphate + Adenosine 3',5'-bisphosphate  (cytosol)
   Genes: BN2644_RS17865 [WP_020100978_1]

2. Hydroxymethylpyrimidine kinase (CTP)
   4-Amino-5-hydroxymethyl-2-methylpyrimidine + CTP => 4-Amino-2-methyl-5-phosphomethylpyrimidine + CDP + H+  (cytosol)
   Genes: thiD [WP_082371195_1]

3. Hydroxymethylpyrimidine kinase (UTP)
   4-Amino-5-hydroxymethyl-2-methylpyrimidine + UTP => 4-Amino-2-methyl-5-phosphomethylpyrimidine + H+ + UDP  (cytosol)
   Genes: thiD [WP_082371195_1]

4. Hydroxymethylpyrimidine kinase (GTP)
   4-Amino-5-hydroxymethyl-2-methylpyrimidine + GTP => 4-Amino-2-methyl-5-phosphomethylpyrimidine + GDP + H+  (cytosol)
   Genes: thiD [WP_082371195_1]

5. 2C-methyl-D-erythritol 2,4 cyclodiphosphate dehydratase
   2-C-methyl-D-erythritol 2,4-cyclodiphosphate + H+ + Ferredoxin (reduced form 4:2) => 1-hydroxy-2-methyl-2-(E)-butenyl 4-diphosphate + H2O + Ferredoxin (oxidized form 4:2)  (cytosol)
   Genes: ispG [WP_020101983_1]

6. 5,10-methylenetetrahydrofolate reductase (FADH2), EC 1.7.99.5
   FADH2 + H+ + 5,10-Methylenetetrahydrofolate => 5-Methyltetrahydrofolate + FAD  (cytosol)

7. Phosphopantothenate-cysteine ligase, EC 6.3.2.5
   D-4'-Phosphopantothenate + CTP + L-Cysteine => N-((R)-4-Phosphopantothenoyl)-L-cysteine + CDP + H+ + Phosphate  (cytosol)
   Genes: coaBC [WP_029120831_1]

Subsystem: Vitamins and Cofactor Biosynthesis